Coenzyme F420 biosynthesis in Natrialba swarupiae

Class: Cofactor biosynthesis. Proteins placed by automatic annotation (unreviewed entries).

Member: coenzyme F420-1:gamma-L-glutamate ligase (EC 6.3.2.34); coenzyme F420-0:L-glutamate ligase (EC 6.3.2.31). Genes: cofE (FYC77_06875, A0A5D5ALJ1)
  oxidized coenzyme F420-1 + GTP + L-glutamate = oxidized coenzyme F420-2 + GDP + phosphate + H(+) [RHEA:30523]
  oxidized coenzyme F420-0 + GTP + L-glutamate = oxidized coenzyme F420-1 + GDP + phosphate + H(+) [RHEA:30555]
Member: 2-phospho-L-lactate guanylyltransferase (EC 2.7.7.68). Genes: cofC (FYC77_06300, A0A5D5AST4)
  (2S)-2-phospholactate + GTP + H(+) = (2S)-lactyl-2-diphospho-5'-guanosine + diphosphate [RHEA:63424]
Member: 2-phospho-L-lactate transferase (EC 2.7.8.28). Genes: cofD (FYC77_11300, A0A5D5AKX8)
  (2S)-lactyl-2-diphospho-5'-guanosine + 7,8-didemethyl-8-hydroxy-5-deazariboflavin = oxidized coenzyme F420-0 + GMP + H(+) [RHEA:63444]
Other members. Genes: FYC77_08260 (A0A5D5AL98)
